Organism: Durio zibethinus
Source: MapMan bin assignment (PLAZA 5.0)

Cytosolic (6):
Duzib133G0346, Duzib138G1015, Duzib052G0102, Duzib248G0631, Duzib084G0546, Duzib132G1227

Plastidial (1):
Duzib151G1072

MapMan bin: Nutrient uptake > nitrogen assimilation > ammonium assimilation > glutamine synthetase activities
Identifier: 25.1.4.1
Parent bin: Nutrient uptake > nitrogen assimilation > ammonium assimilation
Child terms with annotated genes: Nutrient uptake > nitrogen assimilation > ammonium assimilation > glutamine synthetase activities > cytosolic glutamine synthetase (GLN1) (6); Nutrient uptake > nitrogen assimilation > ammonium assimilation > glutamine synthetase activities > plastidial glutamine synthetase (GLN2) (1)
